A KEGG organism pathway
Organism: Malus domestica (apple) (Eukaryotes > Plants > Eudicots > Rose family)
Projected from a reference pathway through KEGG orthologs, so not all of it need apply to this organism.

Interactions and regulation (reference wiring, genes placed by orthology)
- Key: -> activation, -| inhibition, => induced expression, =| repressed expression, --- binding, -+- dissociation, ..> indirect effect, -/- lost interaction, ... state change.
- 103400733 [MAP2K1]/103449823 [MAP2K1] phosphorylates 103416057 [ERK] group (103416057 [ERK], 103421855 [ERK], 103447828 [ERK], 139197398 [ERK], 139198383 [ERK])
- 103431494 [RAB5A] group (103431494 [RAB5A], 103435229 [RAB5A], 103449068 [RAB5B], 103405478 [RAB5C], 103426352 [RAB5C], 103426388 [RAB5C], 103428534 [RAB5C]) --- 103439435 [VPS8]/103405160 [VPS16]/103428441 [VPS33A]
- S-Adenosyl-L-methionine -> 103433929 [DNMT3]/103450927 [DNMT3]
- 103433929 [DNMT3]/103450927 [DNMT3] -| 103404970 [DUSP2S]/103442677 [DUSP2S] (indirect effect)
- 103404970 [DUSP2S]/103442677 [DUSP2S] -| 103416057 [ERK] group
- 103401243 [PQLC2]/103449379 [PQLC2] ... L-Arginine
- 103405160 [VPS16]/103428441 [VPS33A]/103427237 [VPS41] --- 103400359 [RAB7A] group (103400359 [RAB7A], 103401710 [RAB7A], 103405467 [RAB7A], 103411660 [RAB7A], 103411684 [RAB7A], 103454250 [RAB7A], 114824790 [RAB7A])

Genes
- 103452493: cytochrome b-c1 complex subunit Rieske-4, mitochondrial-like [K00411; EC 7.1.1.8]
- 103436082: arginase [K01476; EC 3.5.3.1]
- 103448897: ornithine decarboxylase [K01581; EC 4.1.1.17]
- 103400733: mitogen-activated protein kinase kinase 6-like isoform X1 [K04368; EC 2.7.12.2]
- 103449823: mitogen-activated protein kinase kinase 6 [K04368; EC 2.7.12.2]
- 103416057: mitogen-activated protein kinase homolog NTF6-like [K04371; EC 2.7.11.24]
- 103421855: mitogen-activated protein kinase homolog NTF6-like [K04371; EC 2.7.11.24]
- 103447828: mitogen-activated protein kinase homolog NTF6-like [K04371; EC 2.7.11.24]
- 139197398: mitogen-activated protein kinase homolog NTF6-like [K04371; EC 2.7.11.24]
- 139198383: mitogen-activated protein kinase homolog NTF6-like [K04371; EC 2.7.11.24]
- 103401061: rac-like GTP-binding protein ARAC1 [K04392]
- 103410421: rac-like GTP-binding protein ARAC5 [K04392]
- 103421031: rac-like GTP-binding protein 5 [K04392]
- 103426885: rac-like GTP-binding protein RAC2 isoform X1 [K04392]
- 103449213: rac-like GTP-binding protein ARAC7 [K04392]
- 103450367: rac-like GTP-binding protein ARAC5 [K04392]
- 103455244: rac-like GTP-binding protein ARAC8 [K04392]
- 114819183: rac-like GTP-binding protein ARAC7 [K04392]
- 114821314: rac-like GTP-binding protein RAC2 isoform X1 [K04392]
- 114825398: rac-like GTP-binding protein 3 [K04392]
- 114827581: rac-like GTP-binding protein ARAC3 [K04392]
- 103404970: protein-tyrosine-phosphatase IBR5-like isoform X1 [K04459; EC 3.1.3.16, 3.1.3.48]
- 103442677: protein-tyrosine-phosphatase IBR5 [K04459; EC 3.1.3.16, 3.1.3.48]
- 103427837: sphingosine kinase [K04718; EC 2.7.1.91]
- 103431494: ras-related protein RHN1-like isoform X1 [K07887]
- 103435229: ras-related protein RABF2b [K07887]
- 103449068: ras-related protein RHN1-like isoform X1 [K07888]
- 103405478: ras-related protein Rab5A-like isoform X1 [K07889]
- 103426352: ras-related protein RABF1 isoform X1 [K07889]
- 103426388: ras-related protein RHN1-like isoform X1 [K07889]
- 103428534: ras-related protein RABF1 isoform X1 [K07889]
- 103400359: ras-related protein Rab7 [K07897; EC 3.6.5.2]
- 103401710: ras-related protein Rab7-like [K07897; EC 3.6.5.2]
- 103405467: ras-related protein Rab7 [K07897; EC 3.6.5.2]
- 103411660: ras-related protein Rab7 [K07897; EC 3.6.5.2]
- 103411684: ras-related protein Rab7-like [K07897; EC 3.6.5.2]
- 103454250: ras-related protein Rab7 [K07897; EC 3.6.5.2]
- 114824790: ras-related protein Rab7 [K07897; EC 3.6.5.2]
- 103432753: calreticulin-3 [K08057]
- 103433875: calreticulin [K08057]
- 103434283: calreticulin-3-like isoform X1 [K08057]
- 103450863: calreticulin-like [K08057]
- 103451159: calreticulin-3-like [K08057]
- 103433929: uncharacterized protein LOC103433929 [K17398; EC 2.1.1.37]
- 103450927: uncharacterized protein LOC103450927 [K17398; EC 2.1.1.37]
- 103439435: vacuolar protein sorting-associated protein 8 [K20178]
- 103405160: vacuolar protein sorting-associated protein 16 [K20180]
- 103428441: vacuolar protein sorting-associated protein 33A [K20182]
- 103427237: LOW QUALITY PROTEIN: vacuolar protein sorting-associated protein 41 homolog [K20184]
- 103401243: probable vacuolar amino acid transporter YPQ1 [K23678]
- 103449379: uncharacterized protein LOC103449379 [K23678]
- 103445928: ALA-interacting subunit 3-like [K26935]

This pathway is Efferocytosis - Malus domestica (apple).
KEGG pathway mdm04148
Class: Cellular Processes > Transport and catabolism
